One subsystem of EMBL GEMs Roseivivax isoporae LMG 25204, a genome-scale metabolic model of Roseivivax isoporae LMG 25204: 4 reactions and 4 genes.
The model file names no subsystems; reactions are grouped by the subsystem or pathway that their identifiers have in BiGG, VMH, KEGG or MetaCyc, so a group may be only a fragment of its pathway.

reaction | equation | compartment | EC | gene rule | PMID
Benzoate CoA ligase | ATP + CoA + 4 H+ + Benzoate → AMP + Diphosphate + Benzoyl-CoA | cytosol | 6.2.1.25 | WP_043766620.1 | -
Benzoylsuccinyl-CoA thiolase | CoA + 4 H+ + O-Succinylbenzoyl-CoA ⇌ Succinyl-CoA + Benzoyl-CoA | cytosol | - | - | -
4-hydroxybenzoate--coenzyme A ligase | 4-Hydroxybenzoate + ATP + CoA → AMP + Diphosphate + 4 hydroxybenoyl CoA | cytosol | 6.2.1.27 | WP_043766620.1 | -
4-hydroxybenzoylCoA reducatse | 6 H+ + 4 hydroxybenoyl CoA + Ferredoxin (reduced form 4:2) → H2O + Benzoyl-CoA + Ferredoxin (oxidized form 4:2) | cytosol | - | WP_043768051.1 and WP_043769256.1 and WP_043769260.1 | -

Genes: WP_043768051.1, WP_043769256.1, WP_043769260.1, WP_043766620.1

Subsystem: Aromatic Compound degradation